Exchange with the medium in the metabolic network seed_Seed243277_1 of Vibrio cholerae serotype O1 (strain ATCC 39315 / El Tor Inaba N16961)

- (EX_cpd00067_e): H(+) [extracellular region] <=> H(+) [model boundary]
- (EX_cpd01171_e): galactitol [extracellular region] <=> galactitol [model boundary]
- (EX_cpd00080_e): sn-glycerol 3-phosphate [extracellular region] <=> sn-glycerol 3-phosphate [model boundary]
- (EX_cpd00540_e): glycine betaine [extracellular region] <=> glycine betaine [model boundary]
- (EX_cpd00100_e): glycerol [extracellular region] <=> glycerol [model boundary]
- (EX_cpd00033_e): glycine [extracellular region] <=> glycine [model boundary]
- (EX_cpd00531_e): Hg(2+) [extracellular region] <=> Hg(2+) [model boundary]
- (EX_cpd00322_e): L-isoleucine [extracellular region] <=> L-isoleucine [model boundary]
- (EX_cpd00205_e): K(+) [extracellular region] <=> K(+) [model boundary]
- (EX_cpd00159_e): (S)-lactate [extracellular region] <=> (S)-lactate [model boundary]
- (EX_cpd00637_e): D-methionine [extracellular region] <=> D-methionine [model boundary]
- (EX_cpd00060_e): L-methionine [extracellular region] <=> L-methionine [model boundary]
- (EX_cpd00254_e): Mg(2+) [extracellular region] <=> Mg(2+) [model boundary]
- (EX_cpd00030_e): Mn(2+) [extracellular region] <=> Mn(2+) [model boundary]
- (EX_cpd11574_e): molybdate [extracellular region] <=> molybdate [model boundary]
- glutaconyl-CoA decarboxylase (EX_cpd00971_e): Na(+) [extracellular region] <=> Na(+) [model boundary]. EC 7.2.4.5
- (EX_cpd00013_e): NH4(+) [extracellular region] <=> NH4(+) [model boundary]
- (EX_cpd00355_e): beta-nicotinamide D-ribonucleotide [extracellular region] <=> beta-nicotinamide D-ribonucleotide [model boundary]
- (EX_cpd00209_e): nitrate [extracellular region] <=> nitrate [model boundary]
- (EX_cpd00007_e): O2 [extracellular region] <=> O2 [model boundary]
- (EX_cpd00064_e): L-ornithine [extracellular region] <=> L-ornithine [model boundary]
- (EX_cpd03343_e): 3-phenylpropanoate [extracellular region] <=> 3-phenylpropanoate [model boundary]
- (EX_cpd00118_e): putrescine [extracellular region] <=> putrescine [model boundary]
- (EX_cpd00105_e): D-ribose [extracellular region] <=> D-ribose [model boundary]
- (EX_cpd00588_e): D-sorbitol [extracellular region] <=> D-sorbitol [model boundary]
- (EX_cpd00054_e): L-serine [extracellular region] <=> L-serine [model boundary]
- (EX_cpd00048_e): sulfate [extracellular region] <=> sulfate [model boundary]
- (EX_cpd00264_e): spermidine [extracellular region] <=> spermidine [model boundary]
- (EX_cpd00036_e): succinate [extracellular region] <=> succinate [model boundary]
- (EX_cpd00210_e): taurine [extracellular region] <=> taurine [model boundary]
- (EX_cpd00184_e): thymidine [extracellular region] <=> thymidine [model boundary]
- (EX_cpd00441_e): trimethylamine [extracellular region] <=> trimethylamine [model boundary]
- (EX_cpd00268_e): thiosulfate [extracellular region] <=> thiosulfate [model boundary]
- (EX_cpd00156_e): L-valine [extracellular region] <=> L-valine [model boundary]
- (EX_cpd00309_e): xanthine [extracellular region] <=> xanthine [model boundary]
- (EX_cpd00034_e): Zn(2+) [extracellular region] <=> Zn(2+) [model boundary]
- (BIOMASS_EXT/EX_cpd11416_c): biomass [cytoplasm] <=> biomass [model boundary]
- (EX_cpd11582_e): Ala L Thr L [extracellular region] <=> Ala L Thr L [model boundary]
- (EX_cpd11586_e): Ala L glu L [extracellular region] <=> Ala L glu L [model boundary]
- (EX_cpd11583_e): L-alanyl-L-leucine [extracellular region] <=> L-alanyl-L-leucine [model boundary]
- (EX_cpd11581_e): Gly asn L [extracellular region] <=> Gly asn L [model boundary]
- (EX_cpd11592_e): Gly glu L [extracellular region] <=> Gly glu L [model boundary]
- (EX_cpd11588_e): Gly pro L [extracellular region] <=> Gly pro L [model boundary]
- (EX_cpd11590_e): Met L ala L [extracellular region] <=> Met L ala L [model boundary]
- (EX_cpd11576_e): L methionine R oxide [extracellular region] <=> L methionine R oxide [model boundary]
- (EX_cpd00023_e): L-glutamate [extracellular region] <=> L-glutamate [model boundary]
- (EX_cpd00138_e): D-mannose [extracellular region] <=> D-mannose [model boundary]
- (EX_cpd01914_e): L-methionine S-oxide [extracellular region] <=> L-methionine S-oxide [model boundary]
- (EX_cpd00314_e): D-mannitol [extracellular region] <=> D-mannitol [model boundary]
- (EX_cpd00009_e): phosphate [extracellular region] <=> phosphate [model boundary]
- (EX_cpd00129_e): L-proline [extracellular region] <=> L-proline [model boundary]
- (EX_cpd00076_e): sucrose [extracellular region] <=> sucrose [model boundary]
- (EX_cpd00811_e): trimethylamine N-oxide [extracellular region] <=> trimethylamine N-oxide [model boundary]
- (EX_cpd00073_e): urea [extracellular region] <=> urea [model boundary]
- (EX_cpd00305_e): thiamine [extracellular region] <=> thiamine [model boundary]
- (EX_cpd00082_e): D-fructose [extracellular region] <=> D-fructose [model boundary]
- (EX_cpd00106_e): fumarate [extracellular region] <=> fumarate [model boundary]
- (EX_cpd04097_e): Pb(2+) [extracellular region] <=> Pb(2+) [model boundary]
- (EX_cpd01981_e): 5-(methylsulfanyl)-D-ribose [extracellular region] <=> 5-(methylsulfanyl)-D-ribose [model boundary]
- (EX_cpd01242_e): 2-deoxy-D-ribose [extracellular region] <=> 2-deoxy-D-ribose [model boundary]
- (EX_cpd00246_e): inosine [extracellular region] <=> inosine [model boundary]
- (EX_cpd01329_e): alpha-maltohexaose [extracellular region] <=> alpha-maltohexaose [model boundary]
- (EX_cpd01262_e): alpha-maltotriose [extracellular region] <=> alpha-maltotriose [model boundary]
- (EX_cpd00794_e): alpha,alpha-trehalose [extracellular region] <=> alpha,alpha-trehalose [model boundary]
- (EX_cpd00249_e): uridine [extracellular region] <=> uridine [model boundary]
- (EX_cpd00492_e): N-acetyl-D-mannosamine [extracellular region] <=> N-acetyl-D-mannosamine [model boundary]
- (EX_cpd00182_e): adenosine [extracellular region] <=> adenosine [model boundary]
- (EX_cpd00367_e): cytidine [extracellular region] <=> cytidine [model boundary]
- (EX_cpd00108_e): D-galactose [extracellular region] <=> D-galactose [model boundary]
- (EX_cpd00226_e): hypoxanthine [extracellular region] <=> hypoxanthine [model boundary]
- (EX_cpd00276_e): beta-D-glucosamine [extracellular region] <=> beta-D-glucosamine [model boundary]
- (EX_cpd00122_e): N-acetyl-D-glucosamine [extracellular region] <=> N-acetyl-D-glucosamine [model boundary]
- (EX_cpd00069_e): L-tyrosine [extracellular region] <=> L-tyrosine [model boundary]
- (EX_cpd00065_e): L-tryptophan [extracellular region] <=> L-tryptophan [model boundary]
- (EX_cpd03724_e): ferrichrome [extracellular region] <=> ferrichrome [model boundary]
- (EX_cpd00039_e): L-lysine [extracellular region] <=> L-lysine [model boundary]
- (EX_cpd00635_e): Cbl [extracellular region] <=> Cbl [model boundary]
- (EX_cpd00107_e): L-leucine [extracellular region] <=> L-leucine [model boundary]
- (EX_cpd00179_e): D-maltose [extracellular region] <=> D-maltose [model boundary]
- (EX_cpd00027_e): D-glucose [extracellular region] <=> D-glucose [model boundary]
- (EX_cpd00098_e): choline [extracellular region] <=> choline [model boundary]
- (EX_cpd11589_e): glycyl-L-aspartate [extracellular region] <=> glycyl-L-aspartate [model boundary]
- (EX_cpd11580_e): glycyl-L-glutamine [extracellular region] <=> glycyl-L-glutamine [model boundary]
- (EX_cpd11591_e): glycyl-L-methionine [extracellular region] <=> glycyl-L-methionine [model boundary]
- (EX_cpd15378_e): 4-hydroxybenzyl alcohol [extracellular region] <=> 4-hydroxybenzyl alcohol [model boundary]
- (EX_cpd00051_e): L-arginine [extracellular region] <=> L-arginine [model boundary]
- (EX_cpd00063_e): Ca(2+) [extracellular region] <=> Ca(2+) [model boundary]. EC 3.6.3.8
- (EX_cpd01012_e): Cd(2+) [extracellular region] <=> Cd(2+) [model boundary]
- (EX_cpd01017_e): L-cysteinylglycine [extracellular region] <=> L-cysteinylglycine [model boundary]
- (EX_cpd00158_e): D-cellobiose [extracellular region] <=> D-cellobiose [model boundary]
- (EX_cpd00099_e): chloride [extracellular region] <=> chloride [model boundary]
- (EX_cpd00011_e): CO2 [extracellular region] <=> CO2 [model boundary]
- (EX_cpd00149_e): Co(2+) [extracellular region] <=> Co(2+) [model boundary]
- (EX_cpd00058_e): Cu(2+) [extracellular region] <=> Cu(2+) [model boundary]
- (EX_cpd00438_e): 2'-deoxyadenosine [extracellular region] <=> 2'-deoxyadenosine [model boundary]
- (EX_cpd01155_e): cadaverine [extracellular region] <=> cadaverine [model boundary]
- (EX_cpd00654_e): 2'-deoxycytidine [extracellular region] <=> 2'-deoxycytidine [model boundary]
- (EX_cpd00277_e): 2'-deoxyguanosine [extracellular region] <=> 2'-deoxyguanosine [model boundary]
- (EX_cpd03279_e): 2'-deoxyinosine [extracellular region] <=> 2'-deoxyinosine [model boundary]
- (EX_cpd00412_e): 2'-deoxyuridine [extracellular region] <=> 2'-deoxyuridine [model boundary]
- (EX_cpd00001_e): H2O [extracellular region] <=> H2O [model boundary]
- (EX_cpd03847_e): tetradecanoate [extracellular region] <=> tetradecanoate [model boundary]
- (EX_cpd00214_e): hexadecanoate [extracellular region] <=> hexadecanoate [model boundary]
- (EX_cpd01080_e): octadecanoate [extracellular region] <=> octadecanoate [model boundary]
- (EX_cpd10515_e): Fe(2+) [extracellular region] <=> Fe(2+) [model boundary]
- (EX_cpd10516_e): Fe(3+) [extracellular region] <=> Fe(3+) [model boundary]
- (EX_cpd00047_e): formate [extracellular region] <=> formate [model boundary]
- (EX_cpd11585_e): L-alanylglycine [extracellular region] <=> L-alanylglycine [model boundary]
- (EX_cpd11593_e): L-alanyl-L-aspartate [extracellular region] <=> L-alanyl-L-aspartate [model boundary]
- (EX_cpd15605_e): Gly-Phe [extracellular region] <=> Gly-Phe [model boundary]
- (EX_cpd15603_e): Gly-Cys [extracellular region] <=> Gly-Cys [model boundary]
- (EX_cpd15606_e): Gly-Tyr [extracellular region] <=> Gly-Tyr [model boundary]
- (EX_cpd11587_e): L-alanyl-L-glutamine [extracellular region] <=> L-alanyl-L-glutamine [model boundary]
- (EX_cpd03424_e): Vitamin B12 [extracellular region] <=> Vitamin B12 [model boundary]
- (EX_cpd11584_e): L-alanyl-L-histidine [extracellular region] <=> L-alanyl-L-histidine [model boundary]
- (EX_cpd15604_e): glycyl-L-leucine [extracellular region] <=> glycyl-L-leucine [model boundary]
- (EX_cpd00423_e): Vitamin B12r [extracellular region] <=> Vitamin B12r [model boundary]
